A KEGG organism pathway
Organism: Intestinibacillus sp. NTUH-41-i26 (Prokaryotes > Bacteria > Clostridia > Intestinibacillus)
Projected from a reference pathway through KEGG orthologs, so not all of it need apply to this organism.

Reaction sequence 1:
1. L-Serine => O-Acetyl-L-serine. L-Serine + Acetyl-CoA <=> O-Acetyl-L-serine + CoA (R00586, EC 2.3.1.30). Catalysed by serine O-acetyltransferase: epsC (RX717_01580).
2. O-Acetyl-L-serine + Hydrogen sulfide => L-Cysteine. O-Acetyl-L-serine + Hydrogen sulfide <=> L-Cysteine + Acetate (R00897, EC 2.5.1.47). Catalysed by cysteine synthase: cysK (RX717_04335), cysK (RX717_04510).

Further reactions:
* 3'-Phosphoadenylyl sulfate => Sulfite. Thioredoxin + 3'-Phosphoadenylyl sulfate <=> Thioredoxin disulfide + Sulfite + Adenosine 3',5'-bisphosphate (R02021, EC 1.8.4.8). Catalysed by phosphoadenosine phosphosulfate reductase: RX717_05215.
* 3'-Phosphoadenylyl sulfate => Adenylyl sulfate. 3'-Phosphoadenylyl sulfate + H2O <=> Adenylyl sulfate + Orthophosphate (R00508, EC 3.1.3.7). Catalysed by bifunctional oligoribonuclease and PAP phosphatase NrnA: RX717_13365.
* L-Homoserine => O-Succinyl-L-homoserine. Succinyl-CoA + L-Homoserine <=> CoA + O-Succinyl-L-homoserine (R01777, EC 2.3.1.46). Catalysed by homoserine O-succinyltransferase/O-acetyltransferase: metA (RX717_09460).

Other genes on the map:
* RX717_02190: ABC transporter ATP-binding protein [K15555; EC 7.6.2.14]
* RX717_02195: ABC transporter ATP-binding protein [K15555; EC 7.6.2.14]
* RX717_07655: ATP-binding cassette domain-containing protein [K15555; EC 7.6.2.14]

This pathway is Sulfur metabolism - Intestinibacillus sp. NTUH-41-i26.
KEGG pathway int00920
Class: Metabolism > Energy metabolism

Modules complete in this genome:
* Cysteine biosynthesis, serine => cysteine (M00021)
